Glyoxylate and dicarboxylate metabolism in Aeromonas bestiarum
Subsystem of Aeromonas_bestiarum_S23_bc23__testmultiplegenomes_RAST_fbamodel_SEED_model (TheMEMOLab/SalmonMicrobialGenomeAtlas_SMGA), a genome-scale metabolic model of Aeromonas bestiarum. It holds 8 reactions and 11 genes.
The model file names no subsystems; reactions are grouped by the subsystem or pathway that their identifiers have in BiGG, VMH, KEGG or MetaCyc, so a group may be only a fragment of its pathway.

1. (3R)-3-Hydroxybutanoyl-CoA hydro-lyase, EC 4.2.1.55
   (R)-3-Hydroxybutanoyl-CoA <=> H2O + Crotonyl-CoA  (cytosol_0)
   Genes: Aeromonas_bestiarum_S23_bc23__testmultiplegenomes.RAST.CDS.1249

2. isocitrate glyoxylate lyase succinate forming, EC 4.1.3.1
   Isocitrate => Succinate + Glyoxalate  (cytosol_0)
   Genes: Aeromonas_bestiarum_S23_bc23__testmultiplegenomes.RAST.CDS.711

3. 4 hydroxy 2 oxoglutarate glyoxylate lyase pyruvate forming, EC 4.1.3.16, 4.1.3.42
   4-Hydroxy-2-oxoglutarate <=> Pyruvate + Glyoxalate  (cytosol_0)
   Genes: Aeromonas_bestiarum_S23_bc23__testmultiplegenomes.RAST.CDS.3470 and Aeromonas_bestiarum_S23_bc23__testmultiplegenomes.RAST.CDS.3470

4. hydrogen-peroxide:hydrogen-peroxide oxidoreductase, EC 1.11.1.21, 1.11.1.6
   2 H2O + O2 => 2 H2O2  (cytosol_0)
   Genes: Aeromonas_bestiarum_S23_bc23__testmultiplegenomes.RAST.CDS.4003

5. 3 Hydroxybutanoyl CoA NADP plus oxidoreductase, EC 1.1.1.36
   NADP + (R)-3-Hydroxybutanoyl-CoA <=> NADPH + H+ + Acetoacetyl-CoA  (cytosol_0)
   Genes: Aeromonas_bestiarum_S23_bc23__testmultiplegenomes.RAST.CDS.1183

6. 10-Formyltetrahydrofolate amidohydrolase, EC 3.5.1.10
   H2O + 10-Formyltetrahydrofolate => Formate + H+ + Tetrahydrofolate  (cytosol_0)
   Genes: Aeromonas_bestiarum_S23_bc23__testmultiplegenomes.RAST.CDS.2354

7. Formate:NAD+ oxidoreductase, EC 1.17.1.9, 1.2.1.2
   NAD + Formate => NADH + CO2  (cytosol_0)
   Genes: Aeromonas_bestiarum_S23_bc23__testmultiplegenomes.RAST.CDS.466 or Aeromonas_bestiarum_S23_bc23__testmultiplegenomes.RAST.CDS.2337

8. 2-Phosphoglycolate phosphohydrolase, EC 3.1.3.18
   H2O + 2-Phosphoglycolate => Phosphate + Glycolate  (cytosol_0)
   Genes: Aeromonas_bestiarum_S23_bc23__testmultiplegenomes.RAST.CDS.344 or Aeromonas_bestiarum_S23_bc23__testmultiplegenomes.RAST.CDS.1332 or Aeromonas_bestiarum_S23_bc23__testmultiplegenomes.RAST.CDS.1332 or Aeromonas_bestiarum_S23_bc23__testmultiplegenomes.RAST.CDS.1431